Cell cycle organisation > germline development > central cell fertilization > regulatory factor (GLAUCE)
Brassica napus, MapMan bin assignment (PLAZA 5.0)

Identifier: 13.7.3.1
Parent bin: Cell cycle organisation > germline development > central cell fertilization

Genes assigned to this bin (3):
- A02p13230
- A07p32830
- C06p39060
